Pathway: Flagellar assembly - Mycobacterium sp. MCS
KEGG pathway mmc02040
Organism: Mycobacterium sp. MCS (Prokaryotes > Bacteria > Actinomycetota > Mycobacterium)
Derived from the reference map by orthology, which does not show that the pathway is active here.
Class: Cellular Processes > Cell motility

[Genes]
  Mmcs_4942: amino acid ABC transporter membrane protein, PAAT family / amino acid ABC transporter substrate-binding protein, PAAT family [K02424]
  Mmcs_2185: RNA polymerase, sigma 28 subunit [K03086]
